Terpenoid backbone biosynthesis - Nocardioides renjunii
KEGG pathway nrn00900
Organism: Nocardioides renjunii (Prokaryotes > Bacteria > Actinomycetota > Nocardioides)
Projected from a reference pathway through KEGG orthologs, so not all of it need apply to this organism.
Only part of this genome's gene assignments is listed here.
Class: Metabolism > Metabolism of terpenoids and polyketides

Terpenoids, also known as isoprenoids, are a large class of natural products consisting of isoprene (C5) units. There are two biosynthetic pathways, the mevalonate pathway and the non-mevalonate pathway or the MEP/DOXP pathway, for the terpenoid building blocks: isopentenyl diphosphate (IPP) and dimethylallyl diphosphate (DMAPP). The action of prenyltransferases then generates higher-order building blocks: geranyl diphosphate (GPP), farsenyl diphosphate (FPP), and geranylgeranyl diphosphate (GGPP), which are the precursors of monoterpenoids (C10), sesquiterpenoids (C15), and diterpenoids (C20), respectively. Condensation of these building blocks gives rise to the precursors of sterols (C30) and carotenoids (C40). The MEP/DOXP pathway is absent in higher animals and fungi, but in green plants the MEP/DOXP and mevalonate pathways co-exist in separate cellular compartments. The MEP/DOXP pathway, operating in the plastids, is responsible for the formation of essential oil monoterpenes and linalyl acetate, some sesquiterpenes, diterpenes, and carotenoids and phytol. The mevalonate pathway, operating in the cytosol, gives rise to triterpenes, sterols, and most sesquiterpenes.

## C5 isoprenoid biosynthesis, non-mevalonate pathway (module M00096, complete in this genome)
Step 1: D-Glyceraldehyde 3-phosphate + Pyruvate <=> 1-Deoxy-D-xylulose 5-phosphate. Pyruvate + D-Glyceraldehyde 3-phosphate <=> 1-Deoxy-D-xylulose 5-phosphate + CO2 (R05636, EC 2.2.1.7). Catalysed by 1-deoxy-D-xylulose-5-phosphate synthase: dxs (SHK17_09600).
Step 2: 1-Deoxy-D-xylulose 5-phosphate => 2-C-Methyl-D-erythritol 4-phosphate. 2-C-Methyl-D-erythritol 4-phosphate + NADP+ <=> 1-Deoxy-D-xylulose 5-phosphate + NADPH + H+ (R05688, EC 1.1.1.267). Catalysed by 1-deoxy-D-xylulose-5-phosphate reductoisomerase: dxr (SHK17_13810).
Step 3: 2-C-Methyl-D-erythritol 4-phosphate => 4-(Cytidine 5'-diphospho)-2-C-methyl-D-erythritol. Reaction R05633.
Step 4: 4-(Cytidine 5'-diphospho)-2-C-methyl-D-erythritol => 2-Phospho-4-(cytidine 5'-diphospho)-2-C-methyl-D-erythritol. Reaction R05634.
Step 5: 2-Phospho-4-(cytidine 5'-diphospho)-2-C-methyl-D-erythritol => 2-C-Methyl-D-erythritol 2,4-cyclodiphosphate. 2-Phospho-4-(cytidine 5'-diphospho)-2-C-methyl-D-erythritol <=> 2-C-Methyl-D-erythritol 2,4-cyclodiphosphate + CMP (R05637, EC 4.6.1.12). Catalysed by 2-C-methyl-D-erythritol 2,4-cyclodiphosphate synthase: ispF (SHK17_03480).
Step 6: 2-C-Methyl-D-erythritol 2,4-cyclodiphosphate => 1-Hydroxy-2-methyl-2-butenyl 4-diphosphate. 2-C-Methyl-D-erythritol 2,4-cyclodiphosphate + 2 Reduced ferredoxin <=> 1-Hydroxy-2-methyl-2-butenyl 4-diphosphate + H2O + 2 Oxidized ferredoxin (R08689, EC 1.17.7.1). Catalysed by (E)-4-hydroxy-3-methylbut-2-enyl-diphosphate synthase: ispG (SHK17_13800). Alternatively: 1-Hydroxy-2-methyl-2-butenyl 4-diphosphate + H2O + Oxidized flavodoxin <=> 2-C-Methyl-D-erythritol 2,4-cyclodiphosphate + Reduced flavodoxin (R10859, EC 1.17.7.3). Catalysed by (E)-4-hydroxy-3-methylbut-2-enyl-diphosphate synthase: ispG.
Step 7: 1-Hydroxy-2-methyl-2-butenyl 4-diphosphate => Isopentenyl diphosphate. Reaction R05884.
Step 8: Isopentenyl diphosphate <=> Dimethylallyl diphosphate (R01123, EC 5.3.3.2). Catalysed by isopentenyl-diphosphate Delta-isomerase: idi (SHK17_12820).

## Further reactions
  Acetyl-CoA <=> Acetoacetyl-CoA. 2 Acetyl-CoA <=> CoA + Acetoacetyl-CoA (R00238, EC 2.3.1.9). Catalysed by acetyl-CoA C-acetyltransferase: SHK17_09640, SHK17_20185.

## Modules complete in this genome
  C5 isoprenoid biosynthesis, non-mevalonate pathway (M00096)
